Peptidoglycan biosynthesis - Desulfolithobacter dissulfuricans
KEGG pathway ddu00550
Organism: Desulfolithobacter dissulfuricans (Prokaryotes > Bacteria > Thermodesulfobacteriota > Desulfolithobacter)
Genes are placed on KEGG's reference pathway by orthology. The organism may not use every step.
Class: Metabolism > Glycan biosynthesis and metabolism

Reactions
* UDP-N-acetyl-alpha-D-glucosamine => UDP-N-acetyl-3-(1-carboxyvinyl)-D-glucosamine. Phosphoenolpyruvate + UDP-N-acetyl-alpha-D-glucosamine <=> UDP-N-acetyl-3-(1-carboxyvinyl)-D-glucosamine + Orthophosphate (R00660, EC 2.5.1.7). Catalysed by UDP-N-acetylglucosamine 1-carboxyvinyltransferase: murA (GF1_13170).
* UDP-N-acetyl-3-(1-carboxyvinyl)-D-glucosamine => UDP-N-acetylmuramate. UDP-N-acetylmuramate + NAD+ <=> UDP-N-acetyl-3-(1-carboxyvinyl)-D-glucosamine + NADH + H+ (R03191, EC 1.3.1.98). Catalysed by UDP-N-acetylmuramate dehydrogenase: GF1_20640.
* UDP-N-acetylmuramate => UDP-N-acetylmuramoyl-L-alanine. ATP + UDP-N-acetylmuramate + L-Alanine <=> ADP + Orthophosphate + UDP-N-acetylmuramoyl-L-alanine (R03193, EC 6.3.2.8). Catalysed by UDP-N-acetylmuramate--alanine ligase: murC (GF1_20650).
* UDP-N-acetylmuramoyl-L-alanine => UDP-N-acetylmuramoyl-L-alanyl-D-glutamate. ATP + UDP-N-acetylmuramoyl-L-alanine + D-Glutamate <=> ADP + Orthophosphate + UDP-N-acetylmuramoyl-L-alanyl-D-glutamate (R02783, EC 6.3.2.9). Catalysed by UDP-N-acetylmuramoylalanine--D-glutamate ligase: murD (GF1_20680).
* UDPMurNAc(oyl-L-Ala-D-gamma-Glu-L-Lys-D-Ala-D-Ala) + di-trans,poly-cis-Undecaprenyl phosphate => MurAc(oyl-L-Ala-D-gamma-Glu-L-Lys-D-Ala-D-Ala)-diphospho-undecaprenol. UDPMurNAc(oyl-L-Ala-D-gamma-Glu-L-Lys-D-Ala-D-Ala) + di-trans,poly-cis-Undecaprenyl phosphate <=> UMP + MurAc(oyl-L-Ala-D-gamma-Glu-L-Lys-D-Ala-D-Ala)-diphospho-undecaprenol (R05629, EC 2.7.8.13). Catalysed by phospho-N-acetylmuramoyl-pentapeptide-transferase: mraY (GF1_20690).
* MurAc(oyl-L-Ala-D-gamma-Glu-L-Lys-D-Ala-D-Ala)-diphospho-undecaprenol => Undecaprenyl-diphospho-N-acetylmuramoyl-(N-acetylglucosamine)-L-alanyl-gamma-D-glutamyl-L-lysyl-D-alanyl-D-alanine. MurAc(oyl-L-Ala-D-gamma-Glu-L-Lys-D-Ala-D-Ala)-diphospho-undecaprenol + UDP-N-acetyl-alpha-D-glucosamine <=> Undecaprenyl-diphospho-N-acetylmuramoyl-(N-acetylglucosamine)-L-alanyl-gamma-D-glutamyl-L-lysyl-D-alanyl-D-alanine + UDP (R05662, EC 2.4.1.227). Catalysed by UDP-N-acetylglucosamine--N-acetylmuramyl-(pentapeptide) pyrophosphoryl-undecaprenol N-acetylglucosamine transferase: murG (GF1_20660).
* UDP-N-acetylmuramoyl-L-alanyl-D-glutamyl-6-carboxy-L-lysyl-D-alanyl-D-alanine + di-trans,poly-cis-Undecaprenyl phosphate => Undecaprenyl-diphospho-N-acetylmuramoyl-L-alanyl-D-glutamyl-meso-2,6-diaminopimeloyl-D-alanyl-D-alanine. UDP-N-acetylmuramoyl-L-alanyl-D-glutamyl-6-carboxy-L-lysyl-D-alanyl-D-alanine + di-trans,poly-cis-Undecaprenyl phosphate <=> UMP + Undecaprenyl-diphospho-N-acetylmuramoyl-L-alanyl-D-glutamyl-meso-2,6-diaminopimeloyl-D-alanyl-D-alanine (R05630, EC 2.7.8.13). Catalysed by phospho-N-acetylmuramoyl-pentapeptide-transferase: mraY.
* Undecaprenyl-diphospho-N-acetylmuramoyl-L-alanyl-D-glutamyl-meso-2,6-diaminopimeloyl-D-alanyl-D-alanine => Undecaprenyl-diphospho-N-acetylmuramoyl-(N-acetylglucosamine)-L-alanyl-D-glutamyl-meso-2,6-diaminopimeloyl-D-alanyl-D-alanine. Undecaprenyl-diphospho-N-acetylmuramoyl-L-alanyl-D-glutamyl-meso-2,6-diaminopimeloyl-D-alanyl-D-alanine + UDP-N-acetyl-alpha-D-glucosamine <=> Undecaprenyl-diphospho-N-acetylmuramoyl-(N-acetylglucosamine)-L-alanyl-D-glutamyl-meso-2,6-diaminopimeloyl-D-alanyl-D-alanine + UDP (R05032, EC 2.4.1.227). Catalysed by UDP-N-acetylglucosamine--N-acetylmuramyl-(pentapeptide) pyrophosphoryl-undecaprenol N-acetylglucosamine transferase: murG.
* UDP-N-acetyl-3-(1-carboxyvinyl)-D-glucosamine => UDP-N-acetylmuramate. UDP-N-acetylmuramate + NADP+ <=> UDP-N-acetyl-3-(1-carboxyvinyl)-D-glucosamine + NADPH + H+ (R03192, EC 1.3.1.98). Catalysed by UDP-N-acetylmuramate dehydrogenase: GF1_20640.
* D-Alanine <=> D-Alanyl-D-alanine. ATP + 2 D-Alanine <=> ADP + Orthophosphate + D-Alanyl-D-alanine (R01150, EC 6.3.2.4). Catalysed by D-alanine-D-alanine ligase: ddl (GF1_01620).
* trans,trans-Farnesyl diphosphate => di-trans,poly-cis-Undecaprenyl diphosphate. trans,trans-Farnesyl diphosphate + 8 Isopentenyl diphosphate <=> di-trans,poly-cis-Undecaprenyl diphosphate + 8 Diphosphate (R06447, EC 2.5.1.31). Catalysed by undecaprenyl diphosphate synthase: GF1_23140.

Other genes on the map
* rodA (GF1_23910): rod shape-determining protein RodA [K05837; EC 2.4.99.28]
* mrdA (GF1_23920): penicillin-binding protein 2 [K05515; EC 3.4.16.4]
